# Ascorbate and aldarate metabolism - Paraburkholderia atlantica CCGE1002
KEGG pathway bge00053
Organism: Paraburkholderia atlantica CCGE1002 (Prokaryotes > Bacteria > Betaproteobacteria > Paraburkholderia)
Genes are placed on KEGG's reference pathway by orthology. The organism may not use every step.
Class: Metabolism > Carbohydrate metabolism

Reactions
  UDP-glucose => UDP-glucuronate. UDP-glucose + H2O + 2 NAD+ <=> UDP-glucuronate + 2 NADH + 2 H+ (R00286, EC 1.1.1.22). Catalysed by UDPglucose 6-dehydrogenase: BC1002_2227, BC1002_1501.
  L-Gulonate <=> L-Gulono-1,4-lactone. L-Gulono-1,4-lactone + H2O <=> L-Gulonate (R02933, EC 3.1.1.17). Catalysed by gluconolactonase: BC1002_4601, BC1002_5581.
  L-Galactose => L-Galactono-1,4-lactone. L-Galactose + NAD+ <=> L-Galactono-1,4-lactone + NADH + H+ (R07675, EC 1.1.1.122). Catalysed by D-threo-aldose 1-dehydrogenase: BC1002_5165.
  D-Glucuronolactone <=> D-Glucarate. D-Glucuronolactone + NAD+ + 2 H2O <=> D-Glucarate + NADH + H+ (R02957, EC 1.2.1.3). Catalysed by aldehyde dehydrogenase (NAD+): BC1002_0792, BC1002_1150, BC1002_4543, BC1002_6197, BC1002_3382.
  D-Glucarate <=> 5-Dehydro-4-deoxy-D-glucarate. D-Glucarate <=> 5-Dehydro-4-deoxy-D-glucarate + H2O (R02752, EC 4.2.1.40). Catalysed by glucarate dehydratase: BC1002_4710, BC1002_6498.
  5-Dehydro-4-deoxy-D-glucarate <=> 2,5-Dioxopentanoate. 5-Dehydro-4-deoxy-D-glucarate <=> 2,5-Dioxopentanoate + H2O + CO2 (R02279, EC 4.2.1.41). Catalysed by 5-dehydro-4-deoxyglucarate dehydratase: BC1002_3691.
  2,5-Dioxopentanoate <=> 2-Oxoglutarate. 2,5-Dioxopentanoate + NADP+ + H2O <=> 2-Oxoglutarate + NADPH + H+ (R00264, EC 1.2.1.26, 1.2.1.3). Catalysed by aldehyde dehydrogenase (NAD+): BC1002_0792, BC1002_1150, BC1002_4543, BC1002_6197, BC1002_3382; 2,5-dioxopentanoate dehydrogenase: BC1002_3688.
  5-Dehydro-4-deoxy-D-glucarate <=> 2-Hydroxy-3-oxopropanoate + Pyruvate. 5-Dehydro-4-deoxy-D-glucarate <=> Pyruvate + 2-Hydroxy-3-oxopropanoate (R02754, EC 4.1.2.20). Catalysed by 2-dehydro-3-deoxyglucarate aldolase: BC1002_0036, BC1002_3687.
  2-Hydroxy-3-oxopropanoate + Pyruvate <=> 2-Dehydro-3-deoxy-D-glucarate (R03277, EC 4.1.2.20). Catalysed by 2-dehydro-3-deoxyglucarate aldolase: BC1002_0036, BC1002_3687.
  D-Glucarate <=> 2-Dehydro-3-deoxy-D-glucarate. D-Glucarate <=> 2-Dehydro-3-deoxy-D-glucarate + H2O (R08056, EC 4.2.1.40). Catalysed by glucarate dehydratase: BC1002_4710, BC1002_6498.
  2-Dehydro-3-deoxy-L-arabinonate <=> 2,5-Dioxopentanoate. 2-Dehydro-3-deoxy-L-arabinonate <=> 2,5-Dioxopentanoate + H2O (R02278, EC 4.2.1.43). Catalysed by 2-keto-3-deoxy-L-arabinonate dehydratase: BC1002_4374.
  D-Galacturonate => D-Galactaro-1,5-lactone. D-Galacturonate + NAD+ <=> D-Galactaro-1,5-lactone + NADH + H+ (R10841, EC 1.1.1.203). Catalysed by uronate dehydrogenase: BC1002_3693, BC1002_3681.
  L-Arabinono-1,4-lactone <=> L-Arabinonate. L-Arabinono-1,4-lactone + H2O <=> L-Arabinonate (R02526, EC 3.1.1.15). Catalysed by L-arabinonolactonase: BC1002_2665.
  L-Arabinonate <=> 2-Dehydro-3-deoxy-L-arabinonate. L-Arabinonate <=> 2-Dehydro-3-deoxy-L-arabinonate + H2O (R02522, EC 4.2.1.25). Catalysed by L-arabonate dehydrase: BC1002_3456.
  D-Galactarate <=> 5-Dehydro-4-deoxy-D-glucarate. D-Galactarate <=> 5-Dehydro-4-deoxy-D-glucarate + H2O (R05608, EC 4.2.1.42). Catalysed by galactarate dehydratase: BC1002_3692.
